EMBL GEMs Alicyclobacillus contaminans DSM 17975: Reactions with no subsystem
Organism: Alicyclobacillus contaminans DSM 17975
30 reactions and 23 genes.

1. Alcohol dehydrogenase (propanol) (ALCD3), EC 1.1.1.202
   NAD+ + 1-Propanol ⇌ H+ + NADH + Propanal  (cytosol)
   Genes: WP_026975196.1 or WP_026975343.1

2. Cysteine transaminase irreversible (CYSTAi), EC 2.6.1.3
   L-Glutamate + Mercaptopyruvate → 2-Oxoglutarate + L-Cysteine  (cytosol)

3. Cysteine lyase (nadph) (CYSLY3)
   L-Cysteine + H+ + NADPH → L-Alanine + Hydrogen sulfide + NADP+  (cytosol)
   Genes: WP_026973871.1

4. Biomass reaction (Growth)
   0.000215957 10-Formyltetrahydrofolate + 0.497466 L-Alanine + 0.000215957 S-Adenosyl-L-methionine + 0.286451 L-Arginine + 0.233442 L-Asparagine + 0.233442 L-Aspartate + 52.4155 ATP + 0.00504062 Calcium + 0.00504062 Chloride + 0.000557809 CoA + 9.68419e-05 Co2+ + 0.129292 CTP + 0.000686609 Cu2+ + 0.0886878 L-Cysteine + 0.0253397 DATP + 0.0261638 DCTP + 0.0261638 DGTP + 0.0253397 DTTP + 0.000215957 FAD + 0.00650293 Fe2+ + 0.00756142 Fe3+ + 0.254849 L-Glutamine + 0.254849 L-Glutamate + 0.59329 Glycine + 0.208303 GTP + 47.0666 H2O + 0.0917461 L-Histidine + 0.281354 L-Isoleucine + 0.189029 Potassium + 0.436303 L-Leucine + 0.332324 L-Lysine + 0.148832 L-Methionine + 0.00840103 Magnesium + 0.000215957 5,10-Methylenetetrahydrofolate + 0.000669178 Mn2+ + 9.68419e-05 Menaquinol 8 + 0.00177318 NAD+ + 0.000432883 NADP+ + 0.179414 L-Phenylalanine + 0.214074 L-Proline + 0.000215957 Pyridoxal 5'-phosphate + 0.000215957 Riboflavin + 0.208977 L-Serine + 0.004201 Sulfate + 0.000215957 5,6,7,8-Tetrahydrofolate + 0.000215957 Thiamine diphosphate + 0.245675 L-Threonine + 0.0550478 L-Tryptophan + 0.133541 L-Tyrosine + 0.0968419 Undecaprenyl-diphospho-N-acetylmuramoyl-(N-acetylglucosamine)-L-ala-D-glu-meso-2,6-diaminopimeloyl-D-ala-D-ala + 0.139553 UTP + 0.409798 L-Valine + 0.000330231 Zinc → 52.2462 ADP + 52.2462 H+ + 52.242 Phosphate + 0.749462 Diphosphate  (cytosol)

5. SCYSSL (SCYSSL_1)
   2 Reduced glutathione + S-Sulfo-L-cysteine ⇌ L-Cysteine + Oxidized glutathione + H+ + Sulfite  (cytosol)

6. O succinylhomoserine lyase  L cysteine (SHSL1_1)
   L-Cysteine + O-Succinyl-L-homoserine → H+ + Succinate + L Cystathionine  (cytosol)
   Genes: WP_026975271.1

7. Cystathionine g lyase (CYSTGL_1)
   H2O + L Cystathionine → 2-Oxobutanoate + L-Cysteine + Ammonium  (cytosol)
   Genes: WP_026974179.1

8. Cystathionine b lyase (CYSTL_1)
   H2O + L Cystathionine → L-Homocysteine + Ammonium + Pyruvate  (cytosol)
   Genes: WP_051322230.1

9. Cystathionine b synthase (CYSTS_2)
   L-Homocysteine + L-Serine → H2O + L Cystathionine  (cytosol)
   Genes: WP_026974180.1

10. Pyruvate synthase (POR_2)
   CoA + Pyruvate + Ferredoxin (oxidized form 4:2) ⇌ Acetyl-CoA + CO2 + H+ + Ferredoxin (reduced form 4:2)  (cytosol)

11. Hydroxymethylglutaryl CoA synthase (ir) (HMGCOASi), EC 2.3.3.10
   Acetoacetyl-CoA + Acetyl-CoA + H2O → CoA + H+ + Hydroxymethylglutaryl CoA  (cytosol)

12. 3 hydroxyacyl CoA dehydratase  3 hydroxydodecanoyl CoA (ECOAH5_2)
   (S)-3-Hydroxydodecanoyl-CoA ⇌ H2O + Trans Dodec 2 enoyl CoA  (cytosol)
   Genes: WP_035486726.1 or WP_084171600.1

13. NAD(P)H-flavin oxidoreductase (FLDO), EC 1.5.1.39
   Reduced FMN + NADP+ → FMN + H+ + NADPH  (cytosol)
   Genes: WP_026975110.1

14. Glutathione peroxidase (GTHPe_1)
   Oxidized glutathione + 2 H2O ⇌ 2 Reduced glutathione + Hydrogen peroxide  (extracellular space)
   Genes: WP_026975574.1

15. 3 hydroxyacyl CoA dehydrogenase  acetoacetyl CoA (HACD1_2)
   Acetoacetyl-CoA + H+ + NADH ⇌ NAD+ + S 3 Hydroxybutyryl CoA  (cytosol)
   Genes: WP_026973978.1 or WP_051321958.1

16. 3 hydroxyacyl CoA dehydratase  3 hydroxybutanoyl CoA (ECOAH1_2)
   S 3 Hydroxybutyryl CoA ⇌ Crotonoyl-CoA + H2O  (cytosol)
   Genes: WP_035486726.1 or WP_084171600.1

17. IMP cyclohydrolase (ICH), EC 3.5.4.10
   5-Formamido-1-(5-phospho-D-ribosyl)imidazole-4-carboxamide → H2O + IMP  (cytosol)
   Genes: WP_035486075.1

18. Acetohydroxy acid isomeroreductase (KARA1i), EC 1.1.1.86
   (S)-2-Acetolactate + H+ + NADPH → (R)-2,3-Dihydroxy-3-methylbutanoate + NADP+  (cytosol)
   Genes: WP_084171392.1

19. 3-ketoacyl-CoA thiolase (KAT2), EC 2.3.1.9
   3-Oxohexanoyl-CoA + CoA → Acetyl-CoA + Butanoyl-CoA  (cytosol)
   Genes: WP_026975506.1

20. 3-ketoacyl-CoA thiolase (KAT3), EC 2.3.1.9
   3-Oxooctanoyl-CoA + CoA → Acetyl-CoA + Hexanoyl-CoA (n-C6:0CoA)  (cytosol)
   Genes: WP_026975506.1

21. 3-ketoacyl-CoA thiolase (KAT4), EC 2.3.1.9
   3-Oxodecanoyl-CoA + CoA → Acetyl-CoA + Octanoyl-CoA (n-C8:0CoA)  (cytosol)
   Genes: WP_026975506.1

22. 3-ketoacyl-CoA thiolase (KAT5), EC 2.3.1.9
   3-Oxododecanoyl-CoA + CoA → Acetyl-CoA + Decanoyl-CoA (n-C10:0CoA)  (cytosol)
   Genes: WP_026975506.1

23. 3-ketoacyl-CoA thiolase (KAT6), EC 2.3.1.9
   3-Oxotetradecanoyl-CoA + CoA → Acetyl-CoA + Dodecanoyl-CoA (n-C12:0CoA)  (cytosol)
   Genes: WP_026975506.1

24. 3-ketoacyl-CoA thiolase (KAT7), EC 2.3.1.9
   3-Oxohexadecanoyl-CoA + CoA → Acetyl-CoA + Tetradecanoyl-CoA (n-C14:0CoA)  (cytosol)
   Genes: WP_026975506.1

25. Methylmalonate semialdehyde dehydrogenase (MMSAD1_1)
   CoA + NAD+ + 2R 2 Methyl 3 oxopropanoate → CO2 + NADH + Propanoyl-CoA  (cytosol)
   Genes: WP_026975594.1

26. Nicotinate phosphoribosyltransferase (NCTPPRT)
   Nicotinate D-ribonucleotide + Diphosphate ⇌ H+ + Nicotinate + 5-Phospho-alpha-D-ribose 1-diphosphate  (cytosol)
   Genes: WP_035485379.1

27. OP4ENH3, EC 4.2.1.80
   H2O + 2-Oxopent-4-enoate → 4-Hydroxy-2-oxopentanoate  (cytosol)
   Genes: WP_026975819.1

28. HOPNTAL3, EC 4.1.3.39
   4-Hydroxy-2-oxopentanoate → Acetaldehyde + Pyruvate  (cytosol)
   Genes: WP_026975817.1

29. Phosphoglycerate kinase (PGK_1)
   3-Phospho-D-glyceroyl phosphate + ADP ⇌ 3-Phospho-D-glycerate + ATP  (cytosol)
   Genes: WP_026974341.1

30. Phosphoglycerate mutase (PGM_1), EC 5.4.2.12
   3-Phospho-D-glycerate ⇌ D-Glycerate 2-phosphate  (cytosol)
   Genes: WP_051321966.1 or WP_084171126.1